# RNA biosynthesis > transcriptional regulation > phosphatase-type transcription factor (DBP)

Organism: Zea mays
Source: MapMan bin assignment (PLAZA 5.0)

Genes assigned to this bin (8):
LOC100191216, LOC100193064, LOC100217306, LOC100273199, LOC100279979, LOC100280758, LOC100384116, LOC100502328

Identifier: 15.5.36
Parent bin: RNA biosynthesis > transcriptional regulation
